Polypeptide chain elongation in Mixia osmundae IAM 14324

Class: Protein biosynthesis. Proteins placed by automatic annotation (unreviewed entries).

Member. Genes: Mo00046 (E5Q_00046, G7DS45)
  ATP + H2O = ADP + phosphate + H(+) [RHEA:13065]
Other members. Genes: Mo00673 (E5Q_00673, G7DTW6)
